1-deoxy-D-xylulose 5-phosphate biosynthesis in Tessaracoccus oleiagri

Class: Metabolic intermediate biosynthesis. Proteins placed by automatic annotation (unreviewed entries).

Sub-pathway: 1-deoxy-D-xylulose 5-phosphate from D-glyceraldehyde 3-phosphate and pyruvate
Step 1 of 1: 1-deoxy-D-xylulose-5-phosphate synthase (EC 2.2.1.7). Genes: dxs (SAMN04488242_2684, A0A1G9MKH7)
  D-glyceraldehyde 3-phosphate + pyruvate + H(+) = 1-deoxy-D-xylulose 5-phosphate + CO2 [RHEA:12605]
